AA33G00283 targets
Aethionema arabicum, PlantRegMap

Method: promoter motif matches that lie in conserved elements or pass the FunTFBS conservation filter

Targets with a functional binding site (FunTFBS) (17):
AA125G00006, AA12G00169, AA18G00104, AA31G00649, AA33G00308, AA38G00089, AA39G00344, AA40G00416, AA40G00567, AA53G00301, AA53G00804, AA57G00196, AA5G00099, AA5G00137, AA60G00081, AA8G00068, AA8G00150

Targets with a motif in a conserved element (28):
AA26G00665, AA26G00465, AA56G00065, AA8G00289, AA65G00058, AA19G00116, AA31G00805, AA87G00054, AA61G00531, AA37G00053, AA32G01139, AA61G00153, AA21G00205, AA33G00154, AA31G00309, AA19G00333, AA26G00335, AA26G00664, AA210G00001, AA139G00014, AA91G00007, AA102G00179, AA26G00195, AA31G00308, AA9G00104,
AA37G00097, AA16G00083, AA61G00179
